# Exopolysaccharide biosynthesis - Paenibacillus sophorae
KEGG pathway psop00543
Organism: Paenibacillus sophorae (Prokaryotes > Bacteria > Bacilli > Paenibacillus)
Projected from a reference pathway through KEGG orthologs, so not all of it need apply to this organism.
Class: Metabolism > Glycan biosynthesis and metabolism

[Genes]
* KP014_12250: polysaccharide pyruvyl transferase family protein [K16710]
* KP014_00960: undecaprenyl/decaprenyl-phosphate alpha-N-acetylglucosaminyl 1-phosphate transferase [K02851; EC 2.7.8.33, 2.7.8.35]
* cysE (KP014_00295): serine O-acetyltransferase [K00640; EC 2.3.1.30]
* KP014_06445: serine acetyltransferase [K00640; EC 2.3.1.30]
